EMBL GEMs Arhodomonas aquaeolei DSM 8974: Histidine metabolism
Organism: Arhodomonas aquaeolei DSM 8974
11 reactions and 13 genes.
The model file names no subsystems; reactions are grouped by the subsystem or pathway that their identifiers have in BiGG, VMH, KEGG or MetaCyc, so a group may be only a fragment of its pathway.

1. Allantoate amidinohydrolase  reversible (ALLTAHr), EC 3.5.3.4
   Allantoate + H2O ⇌ (-)-Ureidoglycolate + Urea  (cytosol)
   Genes: WP_018718563.1

2. Phosphoribosylpyrophosphate synthetase (PRPPS), EC 2.7.6.1
   ATP + Alpha-D-Ribose 5-phosphate ⇌ AMP + H+ + 5-Phospho-alpha-D-ribose 1-diphosphate  (cytosol)
   Genes: WP_018717044.1 or WP_026321216.1

3. ATP phosphoribosyltransferase (ATPPRT), EC 2.4.2.17
   ATP + 5-Phospho-alpha-D-ribose 1-diphosphate → Diphosphate + 1-(5-Phosphoribosyl)-ATP  (cytosol)
   Genes: WP_026320997.1

4. Phosphoribosyl-ATP pyrophosphatase (PRATPP), EC 3.6.1.31
   H2O + 1-(5-Phosphoribosyl)-ATP → H+ + Diphosphate + 1-(5-Phosphoribosyl)-AMP  (cytosol)
   Genes: WP_018718096.1

5. Phosphoribosyl-AMP cyclohydrolase (PRAMPC), EC 3.5.4.19
   H2O + 1-(5-Phosphoribosyl)-AMP → 1-(5-Phosphoribosyl)-5-[(5-phosphoribosylamino)methylideneamino]imidazole-4-carboxamide  (cytosol)
   Genes: WP_018718095.1

6. 1-(5-phosphoribosyl)-5-[(5-phosphoribosylamino)methylideneamino)imidazole-4-carboxamide isomerase (PRMICI), EC 5.3.1.16
   1-(5-Phosphoribosyl)-5-[(5-phosphoribosylamino)methylideneamino]imidazole-4-carboxamide ⇌ 5-[(5-phospho-1-deoxyribulos-1-ylamino)methylideneamino]-1-(5-phosphoribosyl)imidazole-4-carboxamide  (cytosol)
   Genes: WP_026321069.1

7. Imidazole-glycerol-3-phosphate synthase (IG3PS), EC 4.1.3.-
   L-Glutamine + 5-[(5-phospho-1-deoxyribulos-1-ylamino)methylideneamino]-1-(5-phosphoribosyl)imidazole-4-carboxamide → 5-Amino-1-(5-Phospho-D-ribosyl)imidazole-4-carboxamide + D-erythro-1-(Imidazol-4-yl)glycerol 3-phosphate + L-Glutamate + H+  (cytosol)
   Genes: WP_018718092.1 and WP_018718094.1

8. Imidazoleglycerol-phosphate dehydratase (IGPDH), EC 4.2.1.19
   D-erythro-1-(Imidazol-4-yl)glycerol 3-phosphate → H2O + 3-(Imidazol-4-yl)-2-oxopropyl phosphate  (cytosol)
   Genes: WP_018718091.1

9. Histidinol-phosphate transaminase (HSTPT), EC 2.6.1.9
   L-Glutamate + 3-(Imidazol-4-yl)-2-oxopropyl phosphate → 2-Oxoglutarate + L-Histidinol phosphate  (cytosol)
   Genes: WP_018716904.1

10. Histidinol-phosphatase (HISTP), EC 3.1.3.15
   H2O + L-Histidinol phosphate → L-Histidinol + Phosphate  (cytosol)
   Genes: WP_018717444.1

11. Histidinol dehydrogenase (HISTD), EC 1.1.1.23
   H2O + L-Histidinol + 2 Nicotinamide adenine dinucleotide → 3 H+ + L-Histidine + 2 Nicotinamide adenine dinucleotide - reduced  (cytosol)
   Genes: WP_018717641.1

Genes: WP_018718563.1, WP_026320997.1, WP_018717641.1, WP_018717444.1, WP_018716904.1, WP_018718092.1, WP_018718094.1, WP_018718091.1, WP_018718095.1, WP_018718096.1, WP_026321069.1, WP_018717044.1, WP_026321216.1